Organism: Gottschalkia acidurici 9a, genome GCF_000299355.1 (Tissierellia); 10 of 11 orthologous groups of one pathway present.

- IlvA, Threonine deaminase (COG1171; EC 4.3.1.19): CURI_RS12115 (WP_014968552.1, 406 aa)
  L-threonine = 2-oxobutanoate + NH4(+)
- IlvB, Acetolactate synthase large subunit (COG0028; EC 2.2.1.6): CURI_RS06150 (WP_014967364.1, 536 aa), CURI_RS06250 (WP_014967384.1, 558 aa)
  2 pyruvate + H(+) = (2S)-2-acetolactate + CO2
- IlvH, Acetolactate synthase small subunit (COG0440; EC 2.2.1.6): CURI_RS06155 (WP_014967365.1, 164 aa)
  2 pyruvate + H(+) = (2S)-2-acetolactate + CO2
- IlvC, Ketol-acid reductoisomerase (COG0059; EC 1.1.1.86): CURI_RS06240 (WP_014967382.1, 330 aa)
  (1) (2R)-2,3-dihydroxy-3-methylbutanoate + NADP(+) = (2S)-2-acetolactate + NADPH + H(+). (2) (2R,3R)-2,3-dihydroxy-3-methylpentanoate + NADP(+) = (S)-2-ethyl-2-hydroxy-3-oxobutanoate + NADPH + H(+)
- IlvD, Dihydroxyacid dehydratase (COG0129; EC 4.2.1.9): CURI_RS06245 (WP_014967383.1, 551 aa)
  (2R)-2,3-dihydroxy-3-methylbutanoate = 3-methyl-2-oxobutanoate + H2O
- LeuA, Isopropylmalate synthase (COG0119; EC 2.3.3.13): CURI_RS03795 (WP_014966959.1, 518 aa), CURI_RS05990 (WP_014967334.1, 435 aa), CURI_RS06145 (WP_014967363.1, 503 aa), CURI_RS06235 (WP_014967381.1, 528 aa)
  3-methyl-2-oxobutanoate + acetyl-CoA + H2O = (2S)-2-isopropylmalate + CoA + H(+)
- LeuC, 3-isopropylmalate dehydratase large subunit (COG0065; EC 4.2.1.33): CURI_RS06220 (WP_014967378.1, 428 aa)
  (2R,3S)-3-isopropylmalate = (2S)-2-isopropylmalate
- LeuD, 3-isopropylmalate dehydratase small subunit (COG0066; EC 4.2.1.33): CURI_RS06215 (WP_014967377.1, 174 aa)
  (2R,3S)-3-isopropylmalate = (2S)-2-isopropylmalate
- IlvE, Branched-chain amino acid aminotransferase (COG0115; EC 2.6.1.42): CURI_RS02970 (WP_051003957.1, 276 aa), CURI_RS10560 (WP_014968249.1, 273 aa), CURI_RS13340 (WP_014968797.1, 342 aa)
  L-leucine + 2-oxoglutarate = 4-methyl-2-oxopentanoate + L-glutamate
- AspB, Alanine aminotransferase (COG0436; EC 2.6.1.2): CURI_RS07685 (WP_014967681.1, 396 aa), CURI_RS11615 (WP_014968458.1, 397 aa), CURI_RS13590 (WP_014968848.1, 390 aa)
  L-alanine + 2-oxoglutarate = pyruvate + L-glutamate
Not found in this genome: TyrB (COG1448)

Pathway or system: Isoleucine, leucine, valine biosynthesis.
